MapMan bin: RNA biosynthesis > RNA polymerase II-dependent transcription > transcription elongation > SPT6-IWS1 transcription elongation complex > component IWS1
Species: Oryza sativa Kitaake
Database: MapMan bin assignment (PLAZA 5.0)
Identifier: 15.3.5.4.2
Parent bin: RNA biosynthesis > RNA polymerase II-dependent transcription > transcription elongation > SPT6-IWS1 transcription elongation complex

Genes assigned to this bin (1):
- OsKitaake01g032400
